Ribosome 50S subunit in Sulfobacillus acidophilus TPY

Genome GCA_000219855.1 (Clostridia); 27 of 33 orthologous groups present.

- RplA, Ribosomal protein L1 (COG0081): TPY_0301 (AEJ38503.1, 236 aa)
- RplB, Ribosomal protein L2 (COG0090): TPY_0326 (AEJ38528.1, 260 aa)
- RplC, Ribosomal protein L3 (COG0087): TPY_0323 (AEJ38525.1, 216 aa)
- RplD, Ribosomal protein L4 (COG0088): TPY_0324 (AEJ38526.1, 208 aa)
- RplE, Ribosomal protein L5 (COG0094): TPY_0335 (AEJ38537.1, 144 aa)
- RplF, Ribosomal protein L6P/L9E (COG0097): TPY_0338 (AEJ38540.1, 139 aa)
- RplI, Ribosomal protein L9 (COG0359): TPY_3811 (AEJ41963.1, 146 aa)
- RplJ, Ribosomal protein L10 (COG0244): TPY_0313 (AEJ38515.1, 174 aa)
- RplK, Ribosomal protein L11 (COG0080): TPY_0300 (AEJ38502.1, 141 aa)
- RplL, Ribosomal protein L7/L12 (COG0222): TPY_0314 (AEJ38516.1, 128 aa)
- RplM, Ribosomal protein L13 (COG0102): TPY_0368 (AEJ38570.1, 140 aa)
- RplN, Ribosomal protein L14 (COG0093): TPY_0333 (AEJ38535.1, 123 aa)
- RplO, Ribosomal protein L15 (COG0200): TPY_0342 (AEJ38544.1, 74 aa)
- RplP, Ribosomal protein L16/L10AE (COG0197): TPY_0330 (AEJ38532.1, 143 aa)
- RplQ, Ribosomal protein L17 (COG0203): TPY_0351 (AEJ38553.1, 97 aa)
- RplR, Ribosomal protein L18 (COG0256): TPY_0339 (AEJ38541.1, 121 aa)
- RplS, Ribosomal protein L19 (COG0335): TPY_1234 (AEJ39424.1, 113 aa)
- RplT, Ribosomal protein L20 (COG0292): TPY_3543 (AEJ41695.1, 117 aa)
- RplU, Ribosomal protein L21 (COG0261): TPY_0653 (AEJ38848.1, 105 aa)
- RplV, Ribosomal protein L22 (COG0091): TPY_0328 (AEJ38530.1, 119 aa)
- RplW, Ribosomal protein L23 (COG0089): TPY_0325 (AEJ38527.1, 94 aa)
- RplX, Ribosomal protein L24 (COG0198): TPY_0334 (AEJ38536.1, 103 aa)
- RpmC, Ribosomal protein L29 (COG0255): TPY_0331 (AEJ38533.1, 69 aa)
- RpmD, Ribosomal protein L30/L7E (COG1841): TPY_0341 (AEJ38543.1, 57 aa)
- RpmE, Ribosomal protein L31 (COG0254): TPY_0795 (AEJ38990.1, 67 aa)
- RpmH, Ribosomal protein L34 (COG0230): TPY_3829 (AEJ41982.1, 44 aa)
- RpmI, Ribosomal protein L35 (COG0291): TPY_3544 (AEJ41696.1, 65 aa)
Not found in this genome: RplY (COG1825), RpmA (COG0211), RpmB (COG0227), RpmF (COG0333), RpmG (COG0267), RpmJ (COG0257)
